# Cyanoamino acid metabolism - Encephalitozoon hellem
KEGG pathway ehe00460
Organism: Encephalitozoon hellem (Eukaryotes > Fungi > Fungi incertae sedis > Microsporidia)
Projected from a reference pathway through KEGG orthologs, so not all of it need apply to this organism.
Class: Metabolism > Metabolism of other amino acids

Reactions:
- 3-Cyano-L-alanine => gamma-Glutamyl-beta-cyanoalanine. 3-Cyano-L-alanine + L-Glutamate <=> gamma-Glutamyl-beta-cyanoalanine + H2O (R03970, EC 2.3.2.2). Catalysed by gamma-glutamyltranspeptidase / glutathione hydrolase / leukotriene-C4 hydrolase: EHEL_051350.
- 3-Aminopropiononitrile => gamma-Glutamyl-beta-aminopropiononitrile. 3-Aminopropiononitrile + L-Glutamate <=> gamma-Glutamyl-beta-aminopropiononitrile + H2O (R03971, EC 2.3.2.2). Catalysed by gamma-glutamyltranspeptidase / glutathione hydrolase / leukotriene-C4 hydrolase: EHEL_051350.
- Glycine <=> L-Serine. 5,10-Methylenetetrahydrofolate + Glycine + H2O <=> Tetrahydrofolate + L-Serine (R00945, EC 2.1.2.1). Catalysed by glycine hydroxymethyltransferase: EHEL_010060, EHEL_011330.
